DNA replication in Glossina austeni

Class: Genetic information processing. Proteins placed by automatic annotation (unreviewed entries).

Member: ribonucleoside-diphosphate reductase (EC 1.17.4.1). Genes: GAUT007586 (A0A1A9UKJ4), GAUT039443 (A0A1A9VJL8)
  a 2'-deoxyribonucleoside 5'-diphosphate + [thioredoxin]-disulfide + H2O = a ribonucleoside 5'-diphosphate + [thioredoxin]-dithiol [RHEA:23252]
